UMP biosynthesis via de novo pathway in Photobacterium malacitanum

Class: Pyrimidine metabolism. Proteins placed by automatic annotation (unreviewed entries).

Sub-pathway: (S)-dihydroorotate from bicarbonate
Step 1 of 3: carbamoyl-phosphate synthase (glutamine-hydrolyzing) (EC 6.3.5.5); glutaminase (EC 3.5.1.2). Genes: carA (PMAL9190_02971, A0A1Y6MLR9)
  hydrogencarbonate + L-glutamine + 2 ATP + H2O = carbamoyl phosphate + L-glutamate + 2 ADP + phosphate + 2 H(+) [RHEA:18633]
  L-glutamine + H2O = L-glutamate + NH4(+) [RHEA:15889]
Step 1 of 3: carbamoyl-phosphate synthase (glutamine-hydrolyzing) (EC 6.3.5.5); carbamoyl-phosphate synthase (ammonia) (EC 6.3.4.16). Genes: carB (PMAL9190_02972, A0A1Y6MLF5)
  hydrogencarbonate + L-glutamine + 2 ATP + H2O = carbamoyl phosphate + L-glutamate + 2 ADP + phosphate + 2 H(+) [RHEA:18633]
  hydrogencarbonate + NH4(+) + 2 ATP = carbamoyl phosphate + 2 ADP + phosphate + 2 H(+) [RHEA:18029]
Step 2 of 3: aspartate carbamoyltransferase (EC 2.1.3.2). Genes: pyrB (PMAL9190_03125, A0A1Y6MMD3)
  carbamoyl phosphate + L-aspartate = N-carbamoyl-L-aspartate + phosphate + H(+) [RHEA:20013]
Step 3 of 3: dihydroorotase (EC 3.5.2.3). Genes: pyrC (PMAL9190_00600, A0A1Y6M7L3)
  (S)-dihydroorotate + H2O = N-carbamoyl-L-aspartate + H(+) [RHEA:24296]

Sub-pathway: orotate from (S)-dihydroorotate (quinone route)
Step 1 of 1: dihydroorotate dehydrogenase (quinone) (EC 1.3.5.2). Genes: pyrD (PMAL9190_00259, A0A1Y6M837)
  (S)-dihydroorotate + a quinone = orotate + a quinol [RHEA:30187]

Sub-pathway: UMP from orotate
Step 1 of 2: orotate phosphoribosyltransferase (EC 2.4.2.10). Genes: pyrE (PMAL9190_02786, A0A1Y6MKA3)
  orotidine 5'-phosphate + diphosphate = orotate + 5-phospho-alpha-D-ribose 1-diphosphate [RHEA:10380]
Step 2 of 2: orotidine-5'-phosphate decarboxylase (EC 4.1.1.23). Genes: pyrF (PMAL9190_00638, A0A1Y6M7V5)
  orotidine 5'-phosphate + H(+) = UMP + CO2 [RHEA:11596]
